Pathway: Efferocytosis - Callorhinchus milii (elephant shark)
KEGG pathway cmk04148
Organism: Callorhinchus milii (elephant shark) (Eukaryotes > Animals > other Vertebrates > Cartilaginous fishes)
Projected from a reference pathway through KEGG orthologs, so not all of it need apply to this organism.
Class: Cellular Processes > Transport and catabolism

Interactions and regulation (reference wiring, genes placed by orthology):
* 103187405 [CASP3]/103190313 [CASP3] activates xkr9.
* 103187405 [CASP3]/103190313 [CASP3] inhibits atp8a1 group (atp8a1, atp8a2, atp11a, atp11c, atp11b).
* xkr9 binds bsg.
* xkr9 changes state to Phosphatidylserine.
* Phosphatidylserine binds 103188379 [MFGE8], 103177557 [GAS6], adgrb1a and stab1/stab2.
* 103188379 [MFGE8] binds itgav/103183810 [ITGAV].
* itgav/103183810 [ITGAV] binds 103187732 [ITGB3]/103176393 [ITGB5].
* 103187732 [ITGB3]/103176393 [ITGB5] binds ptk2aa.
* ptk2aa phosphorylates 103176114 [BCAR1].
* 103176114 [BCAR1] binds crk.
* crk activates dock1 by binding.
* dock1 activates rac1a/103191021 [RAC1]/103191023 [RAC1].
* 103177557 [GAS6] binds mertka and tyro3.
* mertka indirectly activates mapk1.
* mapk1 indirectly induces expression of ptgs2b and atp2a3/103184311 [ATP2A].
* ptgs2b indirectly activates Prostaglandin E2.
* Prostaglandin E2 activates ptger4c.
* ptger4c indirectly activates 103176821 [CREB1].
* atp2a3/103184311 [ATP2A] indirectly inhibits camk2g2 group (camk2g2, 103180901 [CAMK2], 103188234 [CAMK2], 103190417 [CAMK2], 121852068 [CAMK2]).
* camk2g2 group phosphorylates zgc:171775 group (zgc:171775, 103177012 [P38], 103177013 [P38], 103179134 [P38], 103179136 [P38]).
* zgc:171775 group phosphorylates 103182495 [MAPKAPK2].
* 103182495 [MAPKAPK2] changes state to alox5a (phosphorylation).
* tyro3 binds elmo1.
* elmo1 binds dock1.
* adgrb1a binds elmo1.
* stab1/stab2 binds gulp1b/103189939 [GULP1].
* gulp1b/103189939 [GULP1] activates rac1a/103191021 [RAC1]/103191023 [RAC1].
* atp8a1 group binds tmem30b/cdc50c/103174819 [TMEM30].
* atp8a1 group changes state to Phosphatidylserine.
* ATP binds 103177162 [P2RY2]/103184463 [P2RY12].
* UTP binds 103177162 [P2RY2]/103184463 [P2RY12].
* Sphingosine 1-phosphate binds s1pr1.
* s1pr1 activates nfatc2a/nfatc1/nfatc3a.
* nfatc2a/nfatc1/nfatc3a induces expression of hif1aa/103172928 [HIF1A].
* hif1aa/103172928 [HIF1A] induces expression of epoa/103184413 [EPO].
* thbs1b binds 103177004 [CD36].
* 103177004 [CD36] indirectly activates map2k1/103183530 [MAP2K2].
* map2k1/103183530 [MAP2K2] phosphorylates mapk1.
* ano6 group (ano6, ano3, ano5a, ano11, ano7, ano9b, 103179888 [ANO4]) changes state to Phosphatidylserine.
* 103171690 [CALR]/103182812 [CALR] binds 103189063 [LRP1] and c1qb/103187678 [C1QA].
* c1qb/103187678 [C1QA] binds 103189063 [LRP1] and 103180579 [SCARF1].
* 103189063 [LRP1] binds gulp1b/103189939 [GULP1].
* 103180579 [SCARF1] binds gulp1b/103189939 [GULP1].
* adam17b group (adam17b, adam10a, adam9b, si:ch1073-396h14.1, 103172227 [ADAM9]) inhibits mertka.
* megf10/megf11 binds c1qb/103187678 [C1QA] and gulp1b/103189939 [GULP1].
* 103185897 [SIRPA_B1_G]/103185943 [SIRPA_B1_G] activates ptpn11a/ptpn11b.
* 103177704 [JAK2]/103181975 [JAK2] phosphorylates mapk1.
* rab5aa group (rab5aa, rab5b, 103189563 [RAB5B], 103189179 [RAB5C]) binds tgfbrap1 group (tgfbrap1, vps8, vps11, vps16, vps18, vps33a, 103183404 [VPS8]).
* S-Adenosyl-L-methionine activates dnmt3ab.
* dnmt3ab indirectly inhibits dusp4 group (dusp4, dusp16, dusp5, dusp7, 103186018 [DUSP2S], 103187819 [DUSP2S], 103191520 [DUSP2S]).
* dusp4 group inhibits mapk1.
* NAD+ activates sirt1.
* sirt1 activates 103184810 [PBX1].
* 103184810 [PBX1] induces expression of il10.
* slc66a1 changes state to L-Arginine.
* vps11 group (vps11, vps16, vps18, vps33a, vps39, vps41) binds rab7a/103182554 [RAB7B].
* lipf activates pparg/103179054 [NR1C2].
* pla2g15 activates pparg/103179054 [NR1C2].
* pparg binds 103184713 [RXRA].
* pparg induces expression of mertka, 103177557 [GAS6], 103188379 [MFGE8] and 103177004 [CD36].

Genes:
* uqcrfs1 (103176055): cytochrome b-c1 complex subunit Rieske, mitochondrial [K00411; EC 7.1.1.8]
* alox5a (103185827): polyunsaturated fatty acid 5-lipoxygenase [K00461; EC 1.13.11.34]
* lipf (103180816): gastric triacylglycerol lipase [K01052; EC 3.1.1.13]
* arg2 (103175210): arginase-2, mitochondrial [K01476; EC 3.5.3.1]
* 103181791: arginase-1-like [K01476; EC 3.5.3.1]
* odc1 (103180949): ornithine decarboxylase [K01581; EC 4.1.1.17]
* 103187405: caspase-3 [K02187; EC 3.4.22.56]
* 103190313: caspase-3 [K02187; EC 3.4.22.56]
* panx1a (103184211): pannexin 1 [K03443]
* 103187678: complement C1q subcomponent subunit A [K03986]
* c1qb (103187652): complement C1q subcomponent subunit C [K03988]
* ptger4c (103174788): LOW QUALITY PROTEIN: prostaglandin E receptor 4 (subtype EP4) c [K04261]
* 103177162: P2Y purinoceptor 2 [K04269]
* s1pr1 (103188847): sphingosine 1-phosphate receptor 1 [K04288]
* 103184463: P2Y purinoceptor 12-like [K04298]
* map2k1 (103186399): dual specificity mitogen-activated protein kinase kinase 1 [K04368; EC 2.7.12.2]
* 103183530: dual specificity mitogen-activated protein kinase kinase 2 [K04369; EC 2.7.12.2]
* mapk1 (103188576): mitogen-activated protein kinase 1 [K04371; EC 2.7.11.24]
* rac1a (103178707): ras-related C3 botulinum toxin substrate 1 [K04392]
* 103191021: ras-related C3 botulinum toxin substrate 1 isoform X1 [K04392]
* 103191023: ras-related C3 botulinum toxin substrate 1 [K04392]
* casp7 (103172118): caspase-7 [K04397; EC 3.4.22.60]
* 103172119: caspase-7-like [K04397; EC 3.4.22.60]
* crk (103174463): adapter molecule crk [K04438]
* zgc:171775 (103176608): STKc_p38 domain-containing protein isoform X1 [K04441; EC 2.7.11.24]
* 103177012: mitogen-activated protein kinase 11 [K04441; EC 2.7.11.24]
* 103177013: mitogen-activated protein kinase 12 [K04441; EC 2.7.11.24]
* 103179134: mitogen-activated protein kinase 14 isoform X2 [K04441; EC 2.7.11.24]
* 103179136: mitogen-activated protein kinase 13 [K04441; EC 2.7.11.24]
* 103182495: MAP kinase-activated protein kinase 2 [K04443; EC 2.7.11.1]
* nfatc1 (103183227): LOW QUALITY PROTEIN: nuclear factor of activated T-cells, cytoplasmic 1 [K04446]
* 103177704: tyrosine-protein kinase JAK2 [K04447; EC 2.7.10.2]
* 103181975: tyrosine-protein kinase JAK2 [K04447; EC 2.7.10.2]
* dusp4 (103177659): dual specificity protein phosphatase 4 isoform X1 [K04459; EC 3.1.3.16, 3.1.3.48]
* dusp16 (103179332): dual specificity protein phosphatase 16 [K04459; EC 3.1.3.16, 3.1.3.48]
* dusp5 (103185223): dual specificity protein phosphatase 5 [K04459; EC 3.1.3.16, 3.1.3.48]
* 103186018: LOW QUALITY PROTEIN: dual specificity protein phosphatase 8-like [K04459; EC 3.1.3.16, 3.1.3.48]
* 103187819: dual specificity protein phosphatase 4 [K04459; EC 3.1.3.16, 3.1.3.48]
* dusp7 (103188785): dual specificity protein phosphatase 7 [K04459; EC 3.1.3.16, 3.1.3.48]
* 103191520: dual specificity protein phosphatase 8-like [K04459; EC 3.1.3.16, 3.1.3.48]
* 103179054: peroxisome proliferator-activated receptor delta [K04504]
* 103180901: calcium/calmodulin-dependent protein kinase type II subunit delta isoform X1 [K04515; EC 2.7.11.17]
* camk2g2 (103181591): calcium/calmodulin-dependent protein kinase type II subunit gamma isoform X1 [K04515; EC 2.7.11.17]
* 103188234: calcium/calmodulin-dependent protein kinase type II subunit alpha isoform X1 [K04515; EC 2.7.11.17]
* 103190417: calcium/calmodulin-dependent protein kinase type II subunit beta [K04515; EC 2.7.11.17]
* 121852068: LOW QUALITY PROTEIN: calcium/calmodulin-dependent protein kinase type II subunit beta-like [K04515; EC 2.7.11.17]
* 103189063: low-density lipoprotein receptor-related protein 1 isoform X1 [K04550]
* adgrb1a (103180770): adhesion G protein-coupled receptor B1 [K04596]
* tyro3 (103187526): tyrosine-protein kinase receptor TYRO3 [K05116; EC 2.7.10.1]
* mertka (103178937): tyrosine-protein kinase Mer isoform X1 [K05117; EC 2.7.10.1]
* 103184413: erythropoietin isoform X1 [K05437]
* epoa (103191442): erythropoietin [K05437]
* il10 (103182496): interleukin-10 [K05443]
* 103177557: LOW QUALITY PROTEIN: uncharacterized protein LOC103177557 [K05464]
* ptk2aa (103181063): protein tyrosine kinase 2aa isoform X3 [K05725; EC 2.7.10.2]
* 103176114: breast cancer anti-estrogen resistance 1 [K05726]
* atp2a3 (103172296): LOW QUALITY PROTEIN: sarcoplasmic/endoplasmic reticulum calcium ATPase 1 [K05853; EC 7.2.2.10]
* 103184311: sarcoplasmic/endoplasmic reticulum calcium ATPase 2 isoform X1 [K05853; EC 7.2.2.10]
* 103176821: cyclic AMP-responsive element-binding protein 1 [K05870]
* adam17b (103187122): disintegrin and metalloproteinase domain-containing protein 17 [K06059; EC 3.4.24.86]
* pla2g15 (103187889): LOW QUALITY PROTEIN: group XV phospholipase A2 [K06129; EC 3.1.1.5]
* 103177004: platelet glycoprotein 4 [K06259]
* itgav (103176518): integrin alpha-V [K06487]
* 103183810: integrin alpha-8 isoform X1 [K06487]
* 103187732: integrin beta-3 [K06493]
* bsg (103182073): basigin [K06535]
* 103185897: signal-regulatory protein alpha/beta1/gamma [K06551]
* 103185943: natural cytotoxicity triggering receptor 3 ligand 1-like [K06551]
* 103176393: integrin beta 5 [K06588]
* si:ch1073-396h14.1 (103183500): disintegrin and metalloproteinase domain-containing protein 10 [K06704; EC 3.4.24.81]
* adam10a (103189371): disintegrin and metalloproteinase domain-containing protein 10 [K06704; EC 3.4.24.81]
* 103172227: disintegrin and metalloproteinase domain-containing protein 9 [K06834; EC 3.4.24.-]
* adam9b (103185434): disintegrin and metalloproteinase domain-containing protein 9 [K06834; EC 3.4.24.-]
* ptpn11a (103184045): tyrosine-protein phosphatase non-receptor type 11 isoform X1 [K07293; EC 3.1.3.48]
* ptpn11b (103187442): LOW QUALITY PROTEIN: tyrosine-protein phosphatase non-receptor type 11b [K07293; EC 3.1.3.48]
* 103191180: MFS transporter, SP family, solute carrier family 2 (facilitated glucose transporter), member 1 [K07299]
* 103184616: ras-related protein Rab-14 [K07881]
* rab5aa (103181250): ras-related protein Rab-5A [K07887]
* rab5b (103182902): ras-related protein Rab-5B [K07888]
* 103189563: ras-related protein Rab-5B [K07888]
* 103189179: ras-related protein Rab-5C [K07889]
* rab7a (103176674): ras-related protein Rab-7a [K07897; EC 3.6.5.2]
* 103182554: Ras-related protein Rab-7B [K07898]
* 103171690: calreticulin [K08057]
* 103182812: calreticulin isoform X1 [K08057]
* 103182398: monocarboxylate transporter 1 [K08179]
* 103172928: hypoxia-inducible factor 1-alpha-like [K08268]
* hif1aa (103185383): hypoxia inducible factor 1 subunit alpha a [K08268]
* 103187382: probable G-protein coupled receptor 132 [K08426]
* 103184713: retinoic acid receptor RXR-alpha isoform X1 [K08524]
* pparg (103185017): peroxisome proliferator-activated receptor gamma [K08530]
* 103189456: carnitine O-palmitoyltransferase 1, liver isoform isoform X1 [K08765; EC 2.3.1.21]
* 103184810: pre-B-cell leukemia transcription factor 1-like [K09355]
* ch25h (103180777): cholesterol 25-hydroxylase-like protein [K10223; EC 1.14.99.38]
* ch25hl2 (103186385): cholesterol 25-hydroxylase-like protein 2 [K10223; EC 1.14.99.38]
* ch25hl1.1 (103188202): cholesterol 25-hydroxylase-like protein 1, member 1 [K10223; EC 1.14.99.38]
* sirt1 (103181092): NAD-dependent protein deacetylase sirtuin-1 [K11411; EC 2.3.1.286]
* ptgs2b (103179983): prostaglandin G/H synthase 2 [K11987; EC 1.14.99.1]
* elmo1 (103176269): engulfment and cell motility protein 1 [K12366]
* si:ch211-195b13.1 (103179483): STKc_SGK domain-containing protein isoform X1 [K13302; EC 2.7.11.1]
* s-sgk1 (103185144): serine/threonine-protein kinase Sgk1-A isoform X1 [K13302; EC 2.7.11.1]
* dock1 (103180276): dedicator of cytokinesis protein 1 isoform X1 [K13708]
* atp8a1 (103175876): phospholipid-transporting ATPase IA [K14802; EC 7.6.2.1]
* atp8a2 (103183262): phospholipid-transporting ATPase IB isoform X1 [K14802; EC 7.6.2.1]
* thbs1b (103175202): thrombospondin-1 [K16857]
* 103188379: EGF-like repeat and discoidin I-like domain-containing protein 3 isoform X1 [K17253]
* nfatc2a (103191018): nuclear factor of activated T-cells, cytoplasmic 2 isoform X1 [K17332]
* nfatc3a (103176110): nuclear factor of activated T-cells, cytoplasmic 3 isoform X1 [K17333]
* dnmt3ab (103183140): DNA (cytosine-5)-methyltransferase 3A isoform X1 [K17398; EC 2.1.1.37]
* stab2 (103179913): stabilin-2 [K19013]
* stab1 (103188791): stabilin-1 isoform X1 [K19020]
* ano5a (103174997): anoctamin-5 isoform X7 [K19480]
* ano3 (103174991): anoctamin-3 [K19498]
* 103179888: LOW QUALITY PROTEIN: anoctamin-4 [K19499]
* ano6 (103184664): anoctamin-6 isoform X1 [K19500]
* ano11 (103187641): anoctamin-7 [K19501]
* ano7 (103190850): anoctamin-7 [K19501]
* ano9b (103174827): anoctamin-9 [K19503]
* tgfbrap1 (103172306): vacuolar protein sorting-associated protein 3 [K20177]
* 103183404: vacuolar protein sorting-associated protein 8 [K20178]
* vps8 (103187938): vacuolar protein sorting-associated protein 8 [K20178]
* vps11 (103190594): vacuolar protein sorting-associated protein 11 [K20179]
* vps16 (103182903): vacuolar protein sorting-associated protein 16 [K20180]
* vps18 (103190055): vacuolar protein sorting-associated protein 18 [K20181]
* vps33a (103184294): vacuolar protein sorting-associated protein 33A [K20182]
* vps39 (103190054): Vam6/Vps39-like protein vacuolar protein sorting-associated protein 39 [K20183]
* vps41 (103181545): vacuolar protein sorting-associated protein 41 [K20184]
* gulp1b (103176523): PTB domain-containing engulfment adapter protein 1 [K23285]
* 103189939: PTB domain-containing engulfment adapter protein 1 [K23285]
* slc66a1 (103187650): solute carrier family 66 (lysosomal lysine-arginine transporter), member 1 [K23678]
* megf10 (103178052): multiple epidermal growth factor-like domains protein 10/11 [K24068]
* megf11 (103186412): multiple epidermal growth factor-like domains protein 10/11 [K24068]
* 103180579: scavenger receptor class F member 1 [K24318]
* xkr9 (103174783): XK-related protein 9 [K26814]
* atp11a (103177543): phospholipid-transporting ATPase IH isoform X2 [K26934; EC 7.6.2.1]
* atp11c (103178237): phospholipid-transporting ATPase IG isoform X1 [K26934; EC 7.6.2.1]
* atp11b (103187987): phospholipid-transporting ATPase IF isoform X1 [K26934; EC 7.6.2.1]
* 103174819: cell cycle control protein 50 [K26935]
* tmem30b (103179474): cell cycle control protein 50 [K26935]
* cdc50c (103180108): cell cycle control protein 50 [K26935]
